7-cyano-7-deazaguanine biosynthesis in Thermoflexibacter ruber

Class: Purine metabolism. Proteins placed by automatic annotation (unreviewed entries).

Member: 6-carboxytetrahydropterin synthase (EC 4.1.2.50). Genes: SAMN04488541_101871 (A0A1I2GHK8), SAMN04488541_10603 (A0A1I2JP47)
  7,8-dihydroneopterin 3'-triphosphate + H2O = 6-carboxy-5,6,7,8-tetrahydropterin + triphosphate + acetaldehyde + 2 H(+) [RHEA:27966]
Member: 7-carboxy-7-deazaguanine synthase (EC 4.3.99.3). Genes: queE (SAMN04488541_100468, A0A1I2C5J4)
  6-carboxy-5,6,7,8-tetrahydropterin + H(+) = 7-carboxy-7-carbaguanine + NH4(+) [RHEA:27974]
